Pathway: Arginine and proline metabolism - Nocardiopsis alba
KEGG pathway nal00330
Organism: Nocardiopsis alba (Prokaryotes > Bacteria > Actinomycetota > Nocardiopsis)
Genes are placed on KEGG's reference pathway by orthology. The organism may not use every step.
Only part of this genome's gene assignments is listed here.
Class: Metabolism > Amino acid metabolism

## Proline metabolism (module M00972, complete in this genome)
Step 1: L-Ornithine <=> L-Glutamate 5-semialdehyde. L-Ornithine + 2-Oxoglutarate <=> L-Glutamate 5-semialdehyde + L-Glutamate (R00667, EC 2.6.1.13). Catalysed by ornithine--oxo-acid transaminase: rocD (B005_3505).
Step 2: L-Glutamate 5-semialdehyde <=> (S)-1-Pyrroline-5-carboxylate. L-Glutamate 5-semialdehyde <=> (S)-1-Pyrroline-5-carboxylate + H2O (R03314). Non-enzymatic.
Step 3: (S)-1-Pyrroline-5-carboxylate <=> L-Proline. L-Proline + NAD+ <=> (S)-1-Pyrroline-5-carboxylate + NADH + H+ (R01248, EC 1.5.1.2). Catalysed by pyrroline-5-carboxylate reductase: proC (B005_2588). Alternatively: L-Proline + NADP+ <=> (S)-1-Pyrroline-5-carboxylate + NADPH + H+ (R01251, EC 1.5.1.2). Catalysed by pyrroline-5-carboxylate reductase: proC.
Step 4: L-Proline => (S)-1-Pyrroline-5-carboxylate. L-Proline + Quinone <=> (S)-1-Pyrroline-5-carboxylate + Hydroquinone (R01253, EC 1.5.5.2). Catalysed by proline dehydrogenase: B005_2868.

## Proline biosynthesis, glutamate => proline (module M00015, complete in this genome)
Step 1: L-Glutamate => L-Glutamyl 5-phosphate. ATP + L-Glutamate <=> ADP + L-Glutamyl 5-phosphate (R00239, EC 2.7.2.11). Catalysed by glutamate 5-kinase: proB (B005_0481).
Step 2: L-Glutamyl 5-phosphate => L-Glutamate 5-semialdehyde. L-Glutamate 5-semialdehyde + Orthophosphate + NADP+ <=> L-Glutamyl 5-phosphate + NADPH + H+ (R03313, EC 1.2.1.41). Catalysed by glutamate-5-semialdehyde dehydrogenase: proA (B005_0476).
Step 3: L-Glutamate 5-semialdehyde <=> (S)-1-Pyrroline-5-carboxylate. L-Glutamate 5-semialdehyde <=> (S)-1-Pyrroline-5-carboxylate + H2O (R03314). Non-enzymatic.
Step 4: (S)-1-Pyrroline-5-carboxylate <=> L-Proline. Reaction R01251 (proC), as in step 3 of module M00972.

## GABA biosynthesis, eukaryotes, putrescine => GABA (module M00135, complete in this genome)
Step 1: Putrescine => N-Acetylputrescine. Reaction R01156.
Step 2: N-Acetylputrescine => N4-Acetylaminobutanal. N-Acetylputrescine + H2O + Oxygen <=> N4-Acetylaminobutanal + Ammonia + Hydrogen peroxide (R04025, EC 1.4.3.4). Catalysed by monoamine oxidase: B005_4112.
Step 3: N4-Acetylaminobutanal => 4-Acetamidobutanoate. N4-Acetylaminobutanal + NAD+ + H2O <=> 4-Acetamidobutanoate + NADH + H+ (R05050, EC 1.2.1.3). Catalysed by aldehyde dehydrogenase (NAD+): B005_0205, B005_0518, B005_4874.
Step 4: 4-Acetamidobutanoate => 4-Aminobutanoate. Reaction R01987.

## Polyamine biosynthesis, arginine => agmatine => putrescine => spermidine (module M00133, partly present)
Step 1: L-Arginine => Agmatine. Reaction R00566.
Step 2: Agmatine => Putrescine. Reaction R01157.
Step 3: New starting compound: S-Adenosyl-L-methionine => S-Adenosylmethioninamine. S-Adenosyl-L-methionine + H+ <=> S-Adenosylmethioninamine + CO2 (R00178, EC 4.1.1.50). Catalysed by S-adenosylmethionine decarboxylase: B005_4986.
Step 4: S-Adenosylmethioninamine + Putrescine => Spermidine. S-Adenosylmethioninamine + Putrescine <=> 5'-Methylthioadenosine + Spermidine (R01920, EC 2.5.1.16). Catalysed by spermidine synthase: B005_2770.

## Further reactions
* L-Glutamate 5-semialdehyde => L-Glutamate. L-Glutamate 5-semialdehyde + NADP+ + H2O <=> L-Glutamate + NADPH + H+ (R13148, EC 1.2.1.88). Catalysed by 1-pyrroline-5-carboxylate dehydrogenase: pruA (B005_2867).
* L-Arginine => L-Ornithine. L-Arginine + 2 H2O <=> L-Ornithine + CO2 + 2 Ammonia (R13308, EC 3.5.3.27). Catalysed by arginine dihydrolase: B005_4578.
* 4-Guanidinobutanamide => 4-Guanidinobutanoate. 4-Guanidinobutanamide + H2O <=> 4-Guanidinobutanoate + Ammonia (R03180, EC 3.5.1.4). Catalysed by amidase: B005_2489.
* Putrescine => 4-Aminobutyraldehyde. Putrescine + Oxygen + H2O <=> 4-Aminobutyraldehyde + Ammonia + Hydrogen peroxide (R01151, EC 1.4.3.10). Catalysed by putrescine oxidase: puo (B005_4495).
* 4-Aminobutyraldehyde => 4-Aminobutanoate. 4-Aminobutyraldehyde + NADP+ + H2O <=> 4-Aminobutanoate + NADPH + H+ (R01986, EC 1.2.1.3). Catalysed by aldehyde dehydrogenase (NAD+): B005_0205, B005_0518, B005_4874.
* 4-Aminobutyraldehyde => 4-Aminobutanoate. 4-Aminobutyraldehyde + NAD+ + H2O <=> 4-Aminobutanoate + NADH + H+ (R02549, EC 1.2.1.3). Catalysed by aldehyde dehydrogenase (NAD+): B005_0205, B005_0518, B005_4874.
* Putrescine => N-Acetylputrescine. Acetyl-CoA + Putrescine <=> CoA + N-Acetylputrescine (R01154, EC 2.3.1.57). Catalysed by diamine N-acetyltransferase: B005_4260.
* Putrescine => 4-Aminobutyraldehyde. Putrescine + Pyruvate <=> 4-Aminobutyraldehyde + L-Alanine (R08714, EC 2.6.1.113). Catalysed by putrescine---pyruvate transaminase: B005_0026.
* L-Glutamate 5-semialdehyde => L-Glutamate. L-Glutamate 5-semialdehyde + NAD+ + H2O <=> L-Glutamate + NADH + H+ (R00245, EC 1.2.1.88). Catalysed by 1-pyrroline-5-carboxylate dehydrogenase: pruA.
* (S)-1-Pyrroline-5-carboxylate => L-Glutamate. (S)-1-Pyrroline-5-carboxylate + NAD+ + 2 H2O <=> L-Glutamate + NADH + H+ (R00707, EC 1.2.1.88). Catalysed by 1-pyrroline-5-carboxylate dehydrogenase: pruA.
* L-1-Pyrroline-3-hydroxy-5-carboxylate => Hydroxyproline. Hydroxyproline + NAD+ <=> L-1-Pyrroline-3-hydroxy-5-carboxylate + NADH + H+ (R03291, EC 1.5.1.2). Catalysed by pyrroline-5-carboxylate reductase: proC.
* L-1-Pyrroline-3-hydroxy-5-carboxylate => Hydroxyproline. Hydroxyproline + NADP+ <=> L-1-Pyrroline-3-hydroxy-5-carboxylate + NADPH + H+ (R03293, EC 1.5.1.2). Catalysed by pyrroline-5-carboxylate reductase: proC.
* L-4-Hydroxyglutamate semialdehyde => L-erythro-4-Hydroxyglutamate. L-erythro-4-Hydroxyglutamate + NADH + H+ <=> L-4-Hydroxyglutamate semialdehyde + NAD+ + H2O (R05051, EC 1.2.1.88). Catalysed by 1-pyrroline-5-carboxylate dehydrogenase: pruA.
* L-erythro-4-Hydroxyglutamate => (4R)-4-Hydroxy-2-oxoglutarate. L-erythro-4-Hydroxyglutamate + 2-Oxoglutarate <=> (4R)-4-Hydroxy-2-oxoglutarate + L-Glutamate (R05052, EC 2.6.1.1). Catalysed by aspartate aminotransferase: B005_2677, B005_3498.
* L-1-Pyrroline-3-hydroxy-5-carboxylate => L-erythro-4-Hydroxyglutamate. L-1-Pyrroline-3-hydroxy-5-carboxylate + NAD+ + 2 H2O <=> L-erythro-4-Hydroxyglutamate + NADH + H+ (R04444, EC 1.2.1.88). Catalysed by 1-pyrroline-5-carboxylate dehydrogenase: pruA.
* L-1-Pyrroline-3-hydroxy-5-carboxylate => L-erythro-4-Hydroxyglutamate. L-1-Pyrroline-3-hydroxy-5-carboxylate + NADP+ + 2 H2O <=> L-erythro-4-Hydroxyglutamate + NADPH + H+ (R04445, EC 1.2.1.88). Catalysed by 1-pyrroline-5-carboxylate dehydrogenase: pruA.
* Peptide => L-Proline. Peptide + H2O <=> L-Proline + Peptide (R00135, EC 3.4.11.5). Catalysed by proline iminopeptidase: pip (B005_3307), B005_4835.

## Other genes on the map
* speB (B005_4580): agmatinase [K25365; EC 3.5.3.7, 3.5.3.10]

## Modules complete in this genome
* GABA biosynthesis, eukaryotes, putrescine => GABA (M00135)
* Proline biosynthesis, glutamate => proline (M00015)
* Proline degradation, proline => glutamate (M00970)
* Proline metabolism (M00972)
